Fatty Acid Degradation in Terrisporobacter othiniensis
Subsystem of 1577792.3 (emmamglass/ProbioticsAndWomensHealth), a genome-scale metabolic model of Terrisporobacter othiniensis. It holds 4 reactions and 7 genes.
The model file names no subsystems; reactions are grouped by the subsystem or pathway that their identifiers have in BiGG, VMH, KEGG or MetaCyc, so a group may be only a fragment of its pathway.
Identifiers like fnu:FN1424 are KEGG genes, often of other species, which seem to stand in for this genome's matching genes.

1. Butanoyl-CoA:oxygen 2-oxidoreductase (rxn31412_c), EC 1.3.3.6, 1.3.8.1, 1.3.99.-
   FAD + Butyryl-CoA <=> Crotonyl-CoA + FADH2  (cytosol)
   Genes: fnu:FN1424 or acac:EYQ97_00785 or ctc:CTC_01387

2. Acetyl-Coa C-Acyltransferase, Putative / 3-Ketoacyl-Coa Thiolase, Putative (rxn31210_c), EC 2.3.1.9
   2 Acetyl-CoA <=> CoA + Acetoacetyl-CoA  (cytosol)
   Genes: ipo:Ilyop_2113

3. primary_alcohol:NAD+ oxidoreductase (rxn05871_c), EC 1.1.1.1, 1.1.1.71
   1-Alcohol + NAD <=> NADH + H+ + RCHO  (cytosol)
   Genes: psor:RSJ16_16125 or psor:RSJ16_11105

4. Aldehyde:NAD+ oxidoreductase (rxn15053_c), EC 1.2.1.3, 1.2.1.5
   H2O + NAD + RCHO <=> Fatty acid + NADH + 2 H+  (cytosol)
   Genes: psor:RSJ16_04475